Pathway: C5-Branched dibasic acid metabolism - Streptomyces clavuligerus
KEGG pathway sclf00660
Organism: Streptomyces clavuligerus (Prokaryotes > Bacteria > Actinomycetota > Streptomyces)
Projected from a reference pathway through KEGG orthologs, so not all of it need apply to this organism.
Class: Metabolism > Carbohydrate metabolism

Isoleucine biosynthesis, pyruvate => 2-oxobutanoate (module M00535, partly present)
1) Pyruvate => (R)-2-Methylmalate. Reaction R07399. No gene is listed for this step.
2) (R)-2-Methylmalate <=> 2-Methylmaleate. (R)-2-Methylmalate <=> 2-Methylmaleate + H2O (R03896, EC 4.2.1.35). Catalysed by 3-isopropylmalate/(R)-2-methylmalate dehydratase large subunit: BB341_06395; 3-isopropylmalate/(R)-2-methylmalate dehydratase small subunit: BB341_06390.
3) 2-Methylmaleate <=> D-erythro-3-Methylmalate. 2-Methylmaleate + H2O <=> D-erythro-3-Methylmalate (R03898, EC 4.2.1.35). Catalysed by 3-isopropylmalate/(R)-2-methylmalate dehydratase large subunit: BB341_06395; 3-isopropylmalate/(R)-2-methylmalate dehydratase small subunit: BB341_06390.
4) D-erythro-3-Methylmalate <=> 2-Oxobutanoate. 2-Oxobutanoate + CO2 + NADH + H+ <=> D-erythro-3-Methylmalate + NAD+ (R00994, EC 1.1.1.85). Catalysed by 3-isopropylmalate dehydrogenase: BB341_00380, BB341_06605.

Further reactions
Pyruvate => (S)-2-Acetolactate. (S)-2-Acetolactate + CO2 <=> 2 Pyruvate (R00226, EC 2.2.1.6). Catalysed by acetolactate synthase I/II/III large subunit: BB341_18670, BB341_06710; acetolactate synthase I/III small subunit: BB341_06705.
Itaconate <=> Itaconyl-CoA. ATP + Itaconate + CoA <=> ADP + Orthophosphate + Itaconyl-CoA (R02404, EC 6.2.1.5). Catalysed by succinyl-CoA synthetase alpha subunit: BB341_10030; succinyl-CoA synthetase beta subunit: BB341_10035.
